# Cell wall organisation > cellulose

Organism: Digitaria exilis
Source: MapMan bin assignment (PLAZA 5.0)

Cell wall organisation > cellulose > cellulose synthase complex (CSC) (58):
Dexi1A01G0000800 Dexi1A01G0024830 Dexi1B01G0000690 Dexi2A01G0007190 Dexi2A01G0009030 Dexi2A01G0010790 Dexi2A01G0013090 Dexi2A01G0017850 Dexi2A01G0023470 Dexi2A01G0035450 Dexi2B01G0006620 Dexi2B01G0008240 Dexi2B01G0010130 Dexi2B01G0012210 Dexi2B01G0016800 Dexi2B01G0022100 Dexi2B01G0034190 Dexi3A01G0013040 Dexi3A01G0025130 Dexi3B01G0013320 Dexi3B01G0025760 Dexi4A01G0008860 Dexi4A01G0016660 Dexi4A01G0017790 Dexi4B01G0009190
Dexi4B01G0016440 Dexi4B01G0017420 Dexi5A01G0027000 Dexi5B01G0005060 Dexi5B01G0027240 Dexi6A01G0008510 Dexi6B01G0000580 Dexi7A01G0006540 Dexi7A01G0011250 Dexi7A01G0011270 Dexi7A01G0024010 Dexi7B01G0007470 Dexi7B01G0012040 Dexi7B01G0012060 Dexi7B01G0018830 Dexi7B01G0024560 Dexi8A01G0005610 Dexi8B01G0004850 Dexi9A01G0001900 Dexi9A01G0004240 Dexi9A01G0009630 Dexi9A01G0021080 Dexi9A01G0036890 Dexi9B01G0001820 Dexi9B01G0003920
Dexi9B01G0009260 Dexi9B01G0020610 Dexi9B01G0035700 DexiUA01G0003530 DexiUA01G0008220 DexiUA01G0016990 DexiUA01G0020950 DexiUA01G0021310

Cell wall organisation > cellulose > cellulose-hemicellulose network assembly (24):
Dexi2A01G0021940, Dexi2A01G0028470, Dexi2A01G0032630, Dexi2A01G0032640, Dexi2A01G0037320, Dexi2B01G0020440, Dexi2B01G0027300, Dexi2B01G0031410, Dexi2B01G0031430, Dexi5A01G0000650, Dexi5B01G0000630, Dexi7A01G0014080, Dexi7B01G0014950, Dexi9A01G0008460, Dexi9A01G0008480, Dexi9A01G0027550, Dexi9A01G0032490, Dexi9A01G0032500, Dexi9A01G0038130, Dexi9B01G0008030, Dexi9B01G0008050, Dexi9B01G0031260, Dexi9B01G0031270, Dexi9B01G0037060

Cell wall organisation > cellulose > cellulose modification (12):
Dexi7B01G0023570, Dexi7A01G0022860, Dexi5A01G0001630, Dexi3B01G0007430, Dexi5A01G0014460, Dexi3A01G0007480, Dexi7A01G0007350, Dexi7B01G0008300, Dexi1B01G0025390, Dexi5B01G0014670, Dexi5B01G0001650, Dexi4A01G0010550

Identifier: 21.1
Parent bin: Cell wall organisation
Child terms with annotated genes: Cell wall organisation > cellulose > cellulose synthase complex (CSC) (58); Cell wall organisation > cellulose > cellulose-hemicellulose network assembly (24); Cell wall organisation > cellulose > cellulose modification (12)
